# Coenzyme metabolism > tetrapyrrol biosynthesis > protoporphyrin IX formation > coproporphyrinogen III oxidase activities

Organism: Vaccinium macrocarpon
Source: MapMan bin assignment (PLAZA 5.0)

Coenzyme metabolism > tetrapyrrol biosynthesis > protoporphyrin IX formation > coproporphyrinogen III oxidase activities > oxygen-dependent coproporphyrinogen III oxidase (HemF) (1):
vmacro11023

Coenzyme metabolism > tetrapyrrol biosynthesis > protoporphyrin IX formation > coproporphyrinogen III oxidase activities > oxygen-independent coproporphyrinogen III oxidase (HemN) (2):
- vmacro23154
- vmacro16708

Identifier: 7.12.4.2
Parent bin: Coenzyme metabolism > tetrapyrrol biosynthesis > protoporphyrin IX formation
Child terms with annotated genes: Coenzyme metabolism > tetrapyrrol biosynthesis > protoporphyrin IX formation > coproporphyrinogen III oxidase activities > oxygen-dependent coproporphyrinogen III oxidase (HemF) (1); Coenzyme metabolism > tetrapyrrol biosynthesis > protoporphyrin IX formation > coproporphyrinogen III oxidase activities > oxygen-independent coproporphyrinogen III oxidase (HemN) (2)
